DNA replication in Gracilibacillus boraciitolerans JCM 21714

Class: Genetic information processing. Proteins placed by automatic annotation (unreviewed entries).

Member: ribonucleoside-diphosphate reductase (EC 1.17.4.1). Genes: JCM21714_2421 (W4VKP5)
  a 2'-deoxyribonucleoside 5'-diphosphate + [thioredoxin]-disulfide + H2O = a ribonucleoside 5'-diphosphate + [thioredoxin]-dithiol [RHEA:23252]
